Organism: Aquaticitalea lipolytica. Proteins placed by automatic annotation (unreviewed entries).

Sub-pathway: 1-deoxy-D-xylulose 5-phosphate from D-glyceraldehyde 3-phosphate and pyruvate
Step 1 of 1: 1-deoxy-D-xylulose-5-phosphate synthase (EC 2.2.1.7). Genes: dxs (GCM10011531_23210, A0A8J2TRU1)
  D-glyceraldehyde 3-phosphate + pyruvate + H(+) = 1-deoxy-D-xylulose 5-phosphate + CO2 [RHEA:12605]

Pathway: 1-deoxy-D-xylulose 5-phosphate biosynthesis (metabolic intermediate biosynthesis) in Aquaticitalea lipolytica.
